Tetrahydrofolate biosynthesis in Burkholderia ambifaria AMMD

Class: Cofactor biosynthesis. Proteins placed by automatic annotation (unreviewed entries).

Sub-pathway: 7,8-dihydrofolate from 2-amino-4-hydroxy-6-hydroxymethyl-7,8-dihydropteridine diphosphate and 4-aminobenzoate
Step 1 of 2: dihydropteroate synthase (EC 2.5.1.15). Genes: Bamb_1175 (Q0BGJ0)
  (7,8-dihydropterin-6-yl)methyl diphosphate + 4-aminobenzoate = 7,8-dihydropteroate + diphosphate [RHEA:19949]
Step 2 of 2: tetrahydrofolate synthase (EC 6.3.2.17); dihydrofolate synthase (EC 6.3.2.12). Genes: Bamb_3352 (Q0BAB6)
  (6S)-5,6,7,8-tetrahydrofolyl-(gamma-L-Glu)(n) + L-glutamate + ATP = (6S)-5,6,7,8-tetrahydrofolyl-(gamma-L-Glu)(n+1) + ADP + phosphate + H(+) [RHEA:10580]
  7,8-dihydropteroate + L-glutamate + ATP = 7,8-dihydrofolate + ADP + phosphate + H(+) [RHEA:23584]
  10-formyltetrahydrofolyl-(gamma-L-Glu)(n) + L-glutamate + ATP = 10-formyltetrahydrofolyl-(gamma-L-Glu)(n+1) + ADP + phosphate + H(+) [RHEA:51904]
  (6R)-5,10-methylenetetrahydrofolyl-(gamma-L-Glu)(n) + L-glutamate + ATP = (6R)-5,10-methylenetetrahydrofolyl-(gamma-L-Glu)(n+1) + ADP + phosphate + H(+) [RHEA:51912]

Sub-pathway: 5,6,7,8-tetrahydrofolate from 7,8-dihydrofolate
Step 1 of 1: dihydrofolate reductase (EC 1.5.1.3). Genes: Bamb_0958 (Q0BH56)
  (6S)-5,6,7,8-tetrahydrofolate + NADP(+) = 7,8-dihydrofolate + NADPH + H(+) [RHEA:15009]

Not placed at a step:
Other members. Genes: Bamb_0651 (Q0BI13)
